Organism: Micromonas commoda
Source: MapMan bin assignment (PLAZA 5.0)

Genes assigned to this bin (1):
- MCO01G347

MapMan bin: Protein homeostasis > ubiquitin-proteasome system > ubiquitin-fold protein deconjugation > RUB deconjugation > COP9 signalosome complex > component CSN5
Identifier: 19.2.3.3.1.5
Parent bin: Protein homeostasis > ubiquitin-proteasome system > ubiquitin-fold protein deconjugation > RUB deconjugation > COP9 signalosome complex
